volatile esters biosynthesis (during fruit ripening)

Organism: Zea mays M162W
Source: MaizeGDB_E2P2_M162W E2P2 pathway table (computationally predicted pathway/genome database)

Reaction steps:
1. butan-1-ol + acetyl-CoA => butyl acetate + coenzyme A (EC 2.3.1.84; RXN-12362)
   enzyme: alcohol O-acetyltransferase, encoded by Zm00033ab074590, Zm00033ab197790, Zm00033ab287770, Zm00033ab398800, Zm00033ab427970, Zm00033ab427980, Zm00033ab455640
2. benzyl alcohol + benzoyl-CoA => benzyl benzoate + coenzyme A (EC 2.3.1.196; RXN-6724)
   enzyme: benzyl alcohol O-benzoyltransferase, encoded by Zm00033ab026720, Zm00033ab027160, Zm00033ab027240, Zm00033ab046650, Zm00033ab093000, Zm00033ab118660, Zm00033ab176740, Zm00033ab186400, Zm00033ab240710, Zm00033ab294190, Zm00033ab401390, Zm00033ab409290, Zm00033ab409300
3. benzoyl-CoA + butan-1-ol => butyl benzoate + coenzyme A (EC 2.3.1.84; RXN-18667)
   no enzyme is linked to this step in the database
4. propanoyl-CoA + butan-1-ol => butyl propanoate + coenzyme A (EC 2.3.1.84; RXN-18668)
   no enzyme is linked to this step in the database
5. acetyl-CoA + propan-1-ol => propyl acetate + coenzyme A (EC 2.3.1.84; RXN-18669)
   no enzyme is linked to this step in the database
6. propanoyl-CoA + ethanol => ethyl propanoate + coenzyme A (EC 2.3.1.84; RXN-18670)
   no enzyme is linked to this step in the database
7. benzoyl-CoA + propan-1-ol => propyl benzoate + coenzyme A (EC 2.3.1.84; RXN-18671)
   no enzyme is linked to this step in the database

Genes (20): Zm00033ab074590, Zm00033ab197790, Zm00033ab287770, Zm00033ab398800, Zm00033ab427970, Zm00033ab427980, Zm00033ab455640, Zm00033ab026720, Zm00033ab027160, Zm00033ab027240, Zm00033ab046650, Zm00033ab093000, Zm00033ab118660, Zm00033ab176740, Zm00033ab186400, Zm00033ab240710, Zm00033ab294190, Zm00033ab401390, Zm00033ab409290, Zm00033ab409300

Identifier: PWY-6801
Synonyms: ethylene-stimulated fruit ester biosynthesis
Pathway class: Metabolic Clusters; Phenylpropanoid Derivative Biosynthesis
Expected taxonomic range: Viridiplantae
Expected taxonomic range: Viridiplantae
References: PMID 21450321, 9177311, 20189207

Summary (from the reference record of this pathway):
The plant hormone ethylene plays an important role in the fruit ripening stages of climacteric fruits. It triggers the formation of complex sets of flavor and aroma volatiles at specific stages of fruit ripening [PMID 9177311]. In kiwi fruits, volatile esters are formed by the action of acyltransferases belonging to BAHD (benzyl alcohol-acetyl-, anthocyanin-O-hydroxy-cinnamoyl-, anthranilate-N-hydroxycinnamoyl/benzoyl-, deacetyl-vindoline) superfamily. The BAHD proteins use Coenzyme A (CoA)-thioesters as acyl donors, and one sub group of alcohol acyltransferases produce volatile esters that are associated with fruity aroma. The alcohol acylation of ripening specific acyltransferases was molecularly analyzed [PMID 21450321]. The fruit ester profiles of the kiwifruit cultivars reach peak levels at the soft end of their eating firmness stage [PMID 9177311]. Methylsulfanyl alkanoate and benzoate esters are part of the volatile profiles of kiwifruit [PMID 20189207]. ethanol is the major alcohol detected in kiwi cultivars and nearly 50% of volatile esters are ethyl esters. About this pathway The changes of volatile profiles in response to ethylene is well researched, and the above pathway documents the volatile ester formation during specific fruit ripening stages. The substrate preferences of the alcohol acyltransferase (AAT) was analyzed and found to be variable in the AAT transcripts of kiwifruit. AT16 possessed benzoyl-CoA:alcohol O-acyltransferase activity and AT9 has an acetyl-CoA:alcohol O-acyltransferase activity. Although ethanol is the main alcohol in ripe kiwifruit, AT16 and AT9 were more reactive with n-butanol as compared to ethanol [PMID 21450321].
